EMBL GEMs Paeniglutamicibacter gangotriensis Lz1y: Transport, extracellular
Organism: Paeniglutamicibacter gangotriensis Lz1y
43 reactions and 36 genes.
The model file names no subsystems; reactions are grouped by the subsystem or pathway that their identifiers have in BiGG, VMH, KEGG or MetaCyc, so a group may be only a fragment of its pathway.

- 4-Aminobutanoate [extracellular space] + H+ [extracellular space] ⇌ 4-Aminobutanoate [cytosol] + H+ [cytosol]. 4 aminobutyrate reversible transport in via proton symport, encoded by WP_007272963.1.
- Acetoacetate [extracellular space] + H+ [extracellular space] ⇌ Acetoacetate [cytosol] + H+ [cytosol]. Acetoacetate transport via proton symport, encoded by WP_007270874.1.
- Acetaldehyde [extracellular space] ⇌ Acetaldehyde [cytosol]. Acetaldehyde reversible transport, spontaneous (no gene).
- N-Acetylneuraminate [extracellular space] + H+ [extracellular space] → N-Acetylneuraminate [cytosol] + H+ [cytosol]. N-acetylneuraminate proton symport, encoded by WP_007270878.1.
- L-Alanine [extracellular space] + H+ [extracellular space] ⇌ L-Alanine [cytosol] + H+ [cytosol]. L alanine reversible transport via proton symport, encoded by WP_007272309.1.
- L-Alanine [extracellular space] + Sodium [extracellular space] → L-Alanine [cytosol] + Sodium [cytosol]. Alanine-Sodium symporter, encoded by WP_007272309.1.
- D Arabinose [extracellular space] ⇌ D Arabinose [cytosol]. D arabinose reversible transport, no gene assigned.
- L-Arginine [extracellular space] + H+ [extracellular space] → L-Arginine [cytosol] + H+ [cytosol]. L arganine reversible transport via proton symport, encoded by WP_007269979.1 or WP_007271970.1.
- L-Arginine [extracellular space] ⇌ L-Arginine [cytosol]. ARGtiDF, encoded by WP_007271117.1.
- Butyrate (n-C4:0) [extracellular space] + H+ [extracellular space] ⇌ Butyrate (n-C4:0) [cytosol] + H+ [cytosol]. Butyrate transport via proton symport, reversible, encoded by WP_007270874.1.
- Choline [extracellular space] + H+ [extracellular space] ⇌ Choline [cytosol] + H+ [cytosol]. Choline transport via proton symport, encoded by WP_007270652.1.
- Citrate [extracellular space] + H+ [extracellular space] → Citrate [cytosol] + H+ [cytosol]. Citrate reversible transport via symport, encoded by WP_007272842.1.
- CO2 [extracellular space] ⇌ CO2 [cytosol]. CO2 transporter via diffusion, spontaneous (no gene).
- Cytidine [extracellular space] + Sodium [extracellular space] → Cytidine [cytosol] + Sodium [cytosol]. Cytidine transport in via sodium symport, no gene assigned.
- Deoxycytidine [extracellular space] + H+ [extracellular space] → Deoxycytidine [cytosol] + H+ [cytosol]. Deoxycytidine transport in via proton symport, no gene assigned.
- H+ [extracellular space] + D-Lactate [extracellular space] ⇌ H+ [cytosol] + D-Lactate [cytosol]. D lactate transport via proton symport, encoded by WP_007271340.1.
- ATP [cytosol] + H2O [cytosol] + Deoxyribose [extracellular space] → ADP [cytosol] + H+ [cytosol] + Phosphate [cytosol] + Deoxyribose [cytosol]. Deoxyribose transport via ABC system, encoded by WP_007269701.1 and WP_007270087.1 and WP_007270088.1 and WP_007270089.1.
- Ethanolamine [extracellular space] ⇌ Ethanolamine [cytosol]. Ethanolamine transport via diffusion  extracellular, no gene assigned.
- D-Glyceraldehyde [extracellular space] ⇌ D-Glyceraldehyde [cytosol]. Glyceraldehyde facilitated diffusion, no gene assigned.
- Glycolate [extracellular space] + H+ [extracellular space] ⇌ Glycolate [cytosol] + H+ [cytosol]. Glycolate transport via proton symport, reversible, encoded by WP_007271340.1.
- Glycerol [cytosol] ⇌ Glycerol [extracellular space]. Glycerol transport via channel, encoded by WP_007272150.1.
- Glycine [extracellular space] + H+ [extracellular space] ⇌ Glycine [cytosol] + H+ [cytosol]. Glycine reversible transport via proton symport, encoded by WP_007272309.1.
- Reduced glutathione [extracellular space] → Reduced glutathione [cytosol]. Glutathione transport, no gene assigned.
- Guanine [extracellular space] + H+ [extracellular space] → Guanine [cytosol] + H+ [cytosol]. Guanine reversible transport via proton symport, encoded by WP_043476021.1.
- H2O [extracellular space] ⇌ H2O [cytosol]. H2O transport via diffusion, encoded by WP_007269262.1 (can also be spontaneous).
- Hydrogen sulfide [extracellular space] ⇌ Hydrogen sulfide [cytosol]. H2St, spontaneous (no gene).
- H+ [extracellular space] + Hypoxanthine [extracellular space] → H+ [cytosol] + Hypoxanthine [cytosol]. Hypoxanthine reversible transport via proton symport, encoded by WP_043476021.1.
- H+ [extracellular space] + Potassium [extracellular space] → H+ [cytosol] + Potassium [cytosol]. Potassium reversible transport  via proton symport, encoded by WP_007270682.1 or WP_007270757.1 or WP_043474231.1 or (WP_007270850.1 and WP_043474231.1).
- H+ [extracellular space] + L-Lactate [extracellular space] ⇌ H+ [cytosol] + L-Lactate [cytosol]. L lactate reversible transport via proton symport, encoded by WP_007271340.1.
- H+ [extracellular space] + L-Lysine [extracellular space] → H+ [cytosol] + L-Lysine [cytosol]. L lysine reversible transport via proton symport, encoded by WP_043474578.1.
- L-Lysine [extracellular space] ⇌ L-Lysine [cytosol]. LYStiDF, encoded by WP_007271117.1.
- Sodium [cytosol] + H+ [extracellular space] → H+ [cytosol] + Sodium [extracellular space]. Sodium proton antiporter  HNA is 11, encoded by WP_007270446.1 or WP_007270551.1 or WP_007270766.1 or WP_007270767.1 or WP_007270768.1 or WP_007270771.1 or WP_007272843.1.
- Ammonium [extracellular space] ⇌ Ammonium [cytosol]. Ammonia reversible transport, encoded by WP_007273158.1 (can also be spontaneous).
- Nitric oxide [extracellular space] ⇌ Nitric oxide [cytosol]. NO transport (diffusion), no gene assigned.
- O2 [extracellular space] ⇌ O2 [cytosol]. O2 transport  diffusion, spontaneous (no gene).
- H+ [extracellular space] + Phosphate [extracellular space] ⇌ H+ [cytosol] + Phosphate [cytosol]. Phosphate reversible transport via symport, encoded by WP_007272969.1.
- H+ [extracellular space] + (R)-Pantothenate [extracellular space] ⇌ H+ [cytosol] + (R)-Pantothenate [cytosol]. Pantothenate reversible transport via proton symport, encoded by WP_007270412.1.
- H+ [extracellular space] + L-Proline [extracellular space] ⇌ H+ [cytosol] + L-Proline [cytosol]. L proline reversible transport via proton symport, encoded by WP_007270878.1 or WP_007271231.1 or WP_007271933.1.
- Sodium [extracellular space] + L-Proline [extracellular space] → Sodium [cytosol] + L-Proline [cytosol]. Na+/Proline-L symporter, encoded by WP_007271231.1.
- Spermidine [cytosol] + H+ [extracellular space] → H+ [cytosol] + Spermidine [extracellular space]. Spermidine transport out via proton antiport, encoded by WP_007273160.1.
- H+ [extracellular space] + Succinate [extracellular space] ⇌ H+ [cytosol] + Succinate [cytosol]. Succinate transport via proton symport, encoded by WP_007271838.1.
- Ornithine [extracellular space] ⇌ Ornithine [cytosol]. Ornithine transport via diffusion, encoded by WP_007271117.1.
- Ornithine [cytosol] + Putrescine [extracellular space] ⇌ Putrescine [cytosol] + Ornithine [extracellular space]. Putrescine/ornithine antiporter, encoded by WP_007271970.1.

Genes: WP_007272963.1, WP_007270874.1, WP_007270878.1, WP_007272309.1, WP_007269979.1, WP_007271970.1, WP_007271117.1, WP_007270652.1, WP_007272842.1, WP_007271340.1, WP_007269701.1, WP_007270087.1, WP_007270088.1, WP_007270089.1, WP_007272150.1, WP_043476021.1, WP_007269262.1, WP_007270682.1, WP_007270757.1, WP_043474231.1, WP_007270850.1, WP_043474578.1, WP_007270446.1, WP_007270551.1, WP_007270766.1, WP_007270767.1, WP_007270768.1, WP_007270771.1, WP_007272843.1, WP_007273158.1, WP_007272969.1, WP_007270412.1, WP_007271231.1, WP_007271933.1, WP_007273160.1, WP_007271838.1